Lipopolysaccharide biosynthesis in Paraburkholderia acidisoli

Class: Bacterial outer membrane biogenesis. Proteins placed by automatic annotation (unreviewed entries).

Member: 3-deoxy-8-phosphooctulonate synthase (EC 2.5.1.55). Genes: kdsA (FAZ98_05630, A0A7Z2GH00)
  D-arabinose 5-phosphate + phosphoenolpyruvate + H2O = 3-deoxy-alpha-D-manno-2-octulosonate-8-phosphate + phosphate [RHEA:14053]
